Organism: Limimaricola hongkongensis DSM 17492. Proteins placed by automatic annotation (unreviewed entries).

Sub-pathway: UDP from UMP (UMPK route)
Step 1 of 1: UMP kinase (EC 2.7.4.22). Genes: pyrH (Lokhon_01827, A0A017HB69)
  UMP + ATP = UDP + ADP [RHEA:24400]

Sub-pathway: CTP from UDP
Step 2 of 2: CTP synthase (glutamine hydrolyzing) (EC 6.3.4.2). Genes: pyrG (Lokhon_01531, A0A017HEZ4)
  UTP + L-glutamine + ATP + H2O = CTP + L-glutamate + ADP + phosphate + 2 H(+) [RHEA:26426]
  L-glutamine + H2O = L-glutamate + NH4(+) [RHEA:15889]
  UTP + NH4(+) + ATP = CTP + ADP + phosphate + 2 H(+) [RHEA:16597]

Pathway: CTP biosynthesis via de novo pathway (pyrimidine metabolism) in Limimaricola hongkongensis DSM 17492.
